EMBL GEMs Marinobacterium georgiense DSM 11526: Folate biosynthesis
Organism: Marinobacterium georgiense DSM 11526
3 reactions and 3 genes.
The model file names no subsystems; reactions are grouped by the subsystem or pathway that their identifiers have in BiGG, VMH, KEGG or MetaCyc, so a group may be only a fragment of its pathway.

- Dihydroneopterin → Glycolaldehyde + 2 Amino 4 hydroxy 6 hydroxymethyl 7 8 dihydropteridine in the cytosol. Dihydroneopterin aldolase, encoded by WP_091822195.1.
- 4-Aminobenzoate + 2 Amino 4 hydroxy 6 hydroxymethyl 7 8 dihydropteridine → Dihydropteroate + H2O in the cytosol. Dihydropteroate synthase, encoded by WP_091827676.1.
- Chorismate + Ammonium → 4-amino-4-deoxychorismate + H2O in the cytosol. PABB (EC 2.6.1.85), encoded by WP_091824304.1.

Genes: WP_091822195.1, WP_091827676.1, WP_091824304.1